Organism: Salvia hispanica

Inferred computationally, by protein orthology, from the curated rice pathway; names of forms and residue numbers follow that pathway's proteins.

Steps (the source gives no order):

1. trans-zeatin+UDP-D-glucose->trans-zeatin-9-N-glucoside+UDP
Equation: trans-zeatin + UDP-Glc -> trans-zeatin-9-N-glucoside + UDP
Takes place in: cytosol
Where:
  UDP-Glc = UDP-alpha-D-glucose(2-)
  trans-zeatin-9-N-glucoside = 9-(alpha-D-glucosyl)-trans-zeatin

2. dihydrozeatin+UDP-D-glucose->dihydrozeatin-9-N-glucoside+UDP
Equation: dihydrozeatin + UDP-Glc -> dihydrozeatin-9-N-glucoside + UDP
Takes place in: cytosol
Where:
  dihydrozeatin-9-N-glucoside = 9-(alpha-D-glucosyl)dihydrozeatin

3. isopentenyladenine+UDP-D-glucose->isopentenyladenine-9-N-glucoside+UDP
Equation: isopentenyladenine + UDP-Glc -> isopentenyladenine-9-N-glucoside + UDP
Takes place in: cytosol
Catalysed by: UDP glucosyltransferase, hexosyltransferase activity (EC 2.4.1)
Where:
  isopentenyladenine = N(6)-dimethylallyladenine
  isopentenyladenine-9-N-glucoside = 9-(alpha-D-glucosyl)-N(6)-isopentenyladenine
  UDP glucosyltransferase = any of g7196, g23154

4. benzyladenine+UDP-D-glucose->benzyladenine-9-N-glucoside+UDP
Equation: benzyladenine + UDP-Glc -> benzyladenine-9-N-glucoside + UDP
Takes place in: cytosol
Where:
  benzyladenine = N-benzyladenine
  benzyladenine-9-N-glucoside = N-benzyl-9-(alpha-D-glucosyl)adenine

5. kinetin+UDP-D-glucose->kinetin-9-N-glucoside+UDP
Equation: kinetin + UDP-Glc -> kinetin-9-N-glucoside + UDP
Takes place in: cytosol
Where:
  kinetin-9-N-glucoside = 9-(alpha-D-glucosyl)kinetin

6. cis-zeatin+UDP-D-glucose->cis-zeatin-9-N-glucoside+UDP
Equation: cis-zeatin + UDP-Glc -> cis-zeatin-9-N-glucoside + UDP
Takes place in: cytosol
Where:
  cis-zeatin-9-N-glucoside = 9-(alpha-D-glucosyl)-cis-zeatin

Participating genes (2): g23154, g7196

Name of the pathway: Cytokinins 9-N-glucoside biosynthesis
Plant Reactome R-SHI-1119375; GO: cytokinin biosynthetic process (GO:0009691)

Parent pathway: Hormone signaling, transport, and metabolism